EMBL GEMs Corynebacterium resistens DSM 45100: Galactose metabolism
Organism: Corynebacterium resistens DSM 45100
3 reactions and 2 genes.
The model file names no subsystems; reactions are grouped by the subsystem or pathway that their identifiers have in BiGG, VMH, KEGG or MetaCyc, so a group may be only a fragment of its pathway.

- Alpha-D-Galactose 1-phosphate + H+ + UTP <-> Diphosphate + UDPgalactose in the cytosol. Galactose 1 phosphate uridylyltransferase (EC 2.7.7.64), encoded by WP_042378979.1 or WP_084767432.1.
- H2O + Tryptophanyl-beta-D-glucuronide -> D-Glucuronate + H+ + L-Tryptophan in the cytosol. Beta-glucuronidase (tryptophanyl), no gene assigned.
- L-Tryptophan + UDP-D-glucuronate <-> UDP + Tryptophanyl-beta-D-glucuronide in the cytosol. Glucuronosyltransferase (tryptophanyl), no gene assigned.